Organism: Embleya scabrispora. Proteins placed by automatic annotation (unreviewed entries).

Sub-pathway: L-tryptophan from chorismate
Step 1 of 5: anthranilate synthase (EC 4.1.3.27). Genes: trpE (B4N89_22465, A0A1T3P326)
  chorismate + L-glutamine = anthranilate + pyruvate + L-glutamate + H(+) [RHEA:21732]
Step 2 of 5: anthranilate phosphoribosyltransferase (EC 2.4.2.18). Genes: trpD (B4N89_21940, A0A1T3P2R2)
  N-(5-phospho-beta-D-ribosyl)anthranilate + diphosphate = 5-phospho-alpha-D-ribose 1-diphosphate + anthranilate [RHEA:11768]
Step 3 of 5: phosphoribosylanthranilate isomerase (EC 5.3.1.24); 1-(5-phosphoribosyl)-5-[(5-phosphoribosylamino)methylideneamino]imidazole-4-carboxamide isomerase (EC 5.3.1.16). Genes: priA (B4N89_22405, A0A1T3P2X7)
  N-(5-phospho-beta-D-ribosyl)anthranilate = 1-(2-carboxyphenylamino)-1-deoxy-D-ribulose 5-phosphate [RHEA:21540]
  1-(5-phospho-beta-D-ribosyl)-5-[(5-phospho-beta-D-ribosylamino)methylideneamino]imidazole-4-carboxamide = 5-[(5-phospho-1-deoxy-D-ribulos-1-ylimino)methylamino]-1-(5-phospho-beta-D-ribosyl)imidazole-4-carboxamide [RHEA:15469]
Step 4 of 5: indole-3-glycerol-phosphate synthase (EC 4.1.1.48). Genes: trpC (B4N89_22490, A0A1T3P2M3)
  1-(2-carboxyphenylamino)-1-deoxy-D-ribulose 5-phosphate + H(+) = (1S,2R)-1-C-(indol-3-yl)glycerol 3-phosphate + CO2 + H2O [RHEA:23476]
Step 5 of 5: tryptophan synthase (EC 4.2.1.20). Genes: trpA (B4N89_22500, A0A1T3P2L7), trpB (B4N89_22495, A0A1T3P2L8)
  (1S,2R)-1-C-(indol-3-yl)glycerol 3-phosphate + L-serine = D-glyceraldehyde 3-phosphate + L-tryptophan + H2O [RHEA:10532]

Pathway: L-tryptophan biosynthesis (amino-acid biosynthesis) in Embleya scabrispora.
